One subsystem of EMBL GEMs Niabella drilacis DSM 25811, a genome-scale metabolic model of Niabella drilacis DSM 25811: 4 reactions and 3 genes.
The model file names no subsystems; reactions are grouped by the subsystem or pathway that their identifiers have in BiGG, VMH, KEGG or MetaCyc, so a group may be only a fragment of its pathway.

1. Dihydrodipicolinate reductase (NADH) reversible, EC 1.3.1.26
   2,3-Dihydrodipicolinate + H+ + Nicotinamide adenine dinucleotide - reduced <-> Nicotinamide adenine dinucleotide + 2,3,4,5-Tetrahydrodipicolinate  (cytosol)
   Genes: WP_090391377.1

2. L-2,3,4,5-tetrahydrodipicolinate N2-acetyltransferase, EC 2.3.1.89
   Acetyl-CoA + H2O + 2,3,4,5-Tetrahydrodipicolinate -> Coenzyme A + N-Acetyl-L-2-amino-6-oxopimelate  (cytosol)
   Genes: WP_090389518.1

3. E N-acetyl-L,L-diaminopimelate aminotransferase, EC 2.6.1.-
   L-Glutamate + N-Acetyl-L-2-amino-6-oxopimelate <-> 2-Oxoglutarate + N6-Acetyl-LL-2,6-diaminoheptanedioate  (cytosol)
   Genes: WP_090389542.1

4. N-acetyl-L,L-diaminopimelate deacetylase, EC 3.5.1.47
   H2O + N6-Acetyl-LL-2,6-diaminoheptanedioate <-> LL-2,6-Diaminoheptanedioate + Acetate  (cytosol)

Subsystem: Lysine biosynthesis